A KEGG organism pathway
Organism: Mogibacterium diversum (Prokaryotes > Bacteria > Clostridia > Mogibacterium)
Derived from the reference map by orthology, which does not show that the pathway is active here.

Reactions:
* Ammonia => L-Glutamine. ATP + L-Glutamate + Ammonia <=> ADP + Orthophosphate + L-Glutamine (R00253, EC 6.3.1.2). Catalysed by glutamine synthetase: C5Q96_08130.
* Ammonia <=> Carbamoyl phosphate. ATP + Ammonia + HCO3- <=> ADP + Carbamoyl phosphate + H2O (R00150, EC 2.7.2.2). Catalysed by carbamate kinase: arcC (C5Q96_03690).
* L-Glutamate <=> Ammonia. L-Glutamate + NADP+ + H2O <=> 2-Oxoglutarate + Ammonia + NADPH + H+ (R00248, EC 1.4.1.4). Catalysed by glutamate dehydrogenase (NADP+): C5Q96_00465.
* 2-Oxoglutarate => L-Glutamate. L-Aspartate + 2-Oxoglutarate <=> Oxaloacetate + L-Glutamate (R00355, EC 2.6.1.1). Catalysed by aspartate aminotransferase: C5Q96_05605; aspartate aminotransferase: C5Q96_04700, C5Q96_00035.

Name of this pathway: Arginine biosynthesis - Mogibacterium diversum
KEGG pathway mdv00220
Class: Metabolism > Amino acid metabolism
